DTTP biosynthesis in Chryseobacterium aquifrigidense

Class: Pyrimidine metabolism. Proteins placed by automatic annotation (unreviewed entries).

Member: thymidylate synthase (EC 2.1.1.45). Genes: thyA (FB551_2409, A0A543EM83)
  dUMP + (6R)-5,10-methylene-5,6,7,8-tetrahydrofolate = 7,8-dihydrofolate + dTMP [RHEA:12104]
